Organism: Pedobacter terrae. Proteins placed by automatic annotation (unreviewed entries).

Sub-pathway: CoA from (R)-pantothenate
Step 1 of 5: pantothenate kinase (EC 2.7.1.33). Genes: coaX (SAMN05421827_103293, A0A1G7RMZ6)
  (R)-pantothenate + ATP = (R)-4'-phosphopantothenate + ADP + H(+) [RHEA:16373]
Step 3 of 5: phosphopantothenoylcysteine decarboxylase (EC 4.1.1.36); phosphopantothenate--cysteine ligase (CTP) (EC 6.3.2.5). Genes: coaBC (SAMN05421827_13613, A0A1G8EDX0)
  N-[(R)-4-phosphopantothenoyl]-L-cysteine + H(+) = (R)-4'-phosphopantetheine + CO2 [RHEA:16793]
  (R)-4'-phosphopantothenate + L-cysteine + CTP = N-[(R)-4-phosphopantothenoyl]-L-cysteine + CMP + diphosphate + H(+) [RHEA:19397]
Step 4 of 5: pantetheine-phosphate adenylyltransferase (EC 2.7.7.3). Genes: coaD (SAMN05421827_1397, A0A1G8EHZ2)
  (R)-4'-phosphopantetheine + ATP + H(+) = 3'-dephospho-CoA + diphosphate [RHEA:19801]
Step 5 of 5: dephospho-CoA kinase (EC 2.7.1.24). Genes: coaE (SAMN05421827_10813, A0A1G7VAW2)
  3'-dephospho-CoA + ATP = ADP + CoA + H(+) [RHEA:18245]

Pathway: coenzyme A biosynthesis (cofactor biosynthesis) in Pedobacter terrae.
